L-serine biosynthesis in Chloracidobacterium thermophilum B

Class: Amino-acid biosynthesis. Proteins placed by automatic annotation (unreviewed entries).

Sub-pathway: L-serine from 3-phospho-D-glycerate
Step 1 of 3: phosphoglycerate dehydrogenase (EC 1.1.1.95); 2-oxoglutarate reductase (EC 1.1.1.399). Genes: Cabther_A0892 (G2LEI6)
  (2R)-3-phosphoglycerate + NAD(+) = 3-phosphooxypyruvate + NADH + H(+) [RHEA:12641]
  (R)-2-hydroxyglutarate + NAD(+) = 2-oxoglutarate + NADH + H(+) [RHEA:49612]
Step 2 of 3: phosphoserine transaminase (EC 2.6.1.52). Genes: serC (Cabther_A0876, G2LEH0)
  O-phospho-L-serine + 2-oxoglutarate = 3-phosphooxypyruvate + L-glutamate [RHEA:14329]
  4-(phosphooxy)-L-threonine + 2-oxoglutarate = (R)-3-hydroxy-2-oxo-4-phosphooxybutanoate + L-glutamate [RHEA:16573]
